L-serine biosynthesis in Ferroacidibacillus organovorans

Class: Amino-acid biosynthesis. Proteins placed by automatic annotation (unreviewed entries).

Sub-pathway: L-serine from 3-phospho-D-glycerate
Step 1 of 3: phosphoglycerate dehydrogenase (EC 1.1.1.95); 2-oxoglutarate reductase (EC 1.1.1.399). Genes: ATW55_08965 (A0A117SXQ0), B2M26_06980 (A0A162T4L0)
  (2R)-3-phosphoglycerate + NAD(+) = 3-phosphooxypyruvate + NADH + H(+) [RHEA:12641]
  (R)-2-hydroxyglutarate + NAD(+) = 2-oxoglutarate + NADH + H(+) [RHEA:49612]
Step 2 of 3: phosphoserine transaminase (EC 2.6.1.52). Genes: serC (ATW55_10480, A0A101XP36), serC (B2M26_10025, A0A162TD17)
  O-phospho-L-serine + 2-oxoglutarate = 3-phosphooxypyruvate + L-glutamate [RHEA:14329]
  4-(phosphooxy)-L-threonine + 2-oxoglutarate = (R)-3-hydroxy-2-oxo-4-phosphooxybutanoate + L-glutamate [RHEA:16573]
